# Vesicle trafficking > endocytic trafficking > ESCRT-mediated sorting > ESCRT-II complex

Organism: Pisum sativum
Source: MapMan bin assignment (PLAZA 5.0)

Vesicle trafficking > endocytic trafficking > ESCRT-mediated sorting > ESCRT-II complex > component VPS22 (1):
Psat5g180640

Vesicle trafficking > endocytic trafficking > ESCRT-mediated sorting > ESCRT-II complex > component VPS25 (2):
- Psat2g139880
- Psat6g005760

Vesicle trafficking > endocytic trafficking > ESCRT-mediated sorting > ESCRT-II complex > component VPS36 (1):
Psat0s3059g0040

Identifier: 22.4.1.2
Parent bin: Vesicle trafficking > endocytic trafficking > ESCRT-mediated sorting
Child terms with annotated genes: Vesicle trafficking > endocytic trafficking > ESCRT-mediated sorting > ESCRT-II complex > component VPS22 (1); Vesicle trafficking > endocytic trafficking > ESCRT-mediated sorting > ESCRT-II complex > component VPS25 (2); Vesicle trafficking > endocytic trafficking > ESCRT-mediated sorting > ESCRT-II complex > component VPS36 (1)
